Glutathione biosynthesis in Polynucleobacter kasalickyi

Class: Sulfur metabolism. Proteins placed by automatic annotation (unreviewed entries).

Sub-pathway: glutathione from L-cysteine and L-glutamate
Step 2 of 2: glutathione synthase (EC 6.3.2.3). Genes: gshB (SAMN06296008_11054, A0A1W2ARZ1)
  gamma-L-glutamyl-L-cysteine + glycine + ATP = glutathione + ADP + phosphate + H(+) [RHEA:13557]
